MapMan bin: secondary metabolism > isoprenoids > terpenoids
Species: Eucalyptus grandis
Database: MapMan bin assignment (MapMan 3, Phytozome 201)
Identifier: 16.1.5.1001
Parent bin: secondary metabolism > isoprenoids > terpenoids

Genes assigned to this bin (1):
- squalen
